Organism: Eucalyptus grandis
Source: MapMan bin assignment (PLAZA 5.0)

Genes assigned to this bin (2):
- LOC104415657 (photosynthetic NDH subunit of lumenal location 5, chloroplastic)
- LOC104434228 (peptidyl-prolyl cis-trans isomerase)

MapMan bin: Photosynthesis > photophosphorylation > chlororespiration > NADH dehydrogenase-like (NDH) complex > lumen subcomplex L > component PnsL5
Identifier: 1.1.8.1.4.5
Parent bin: Photosynthesis > photophosphorylation > chlororespiration > NADH dehydrogenase-like (NDH) complex > lumen subcomplex L
